Organism: Mangrovimicrobium sediminis. Proteins placed by automatic annotation (unreviewed entries).

Sub-pathway: IMP from 5-formamido-1-(5-phospho-D-ribosyl)imidazole-4-carboxamide
Step 1 of 1: IMP cyclohydrolase (EC 3.5.4.10); phosphoribosylaminoimidazolecarboxamide formyltransferase (EC 2.1.2.3). Genes: purH (E4634_13070, A0A4Z0LZ07)
  IMP + H2O = 5-formamido-1-(5-phospho-D-ribosyl)imidazole-4-carboxamide [RHEA:18445]
  (6R)-10-formyltetrahydrofolate + 5-amino-1-(5-phospho-beta-D-ribosyl)imidazole-4-carboxamide = 5-formamido-1-(5-phospho-D-ribosyl)imidazole-4-carboxamide + (6S)-5,6,7,8-tetrahydrofolate [RHEA:22192]

Sub-pathway: N(1)-(5-phospho-D-ribosyl)glycinamide from 5-phospho-alpha-D-ribose 1-diphosphate
Step 1 of 2: amidophosphoribosyltransferase (EC 2.4.2.14). Genes: purF (E4634_19160, A0A4Z0LVS6)
  5-phospho-beta-D-ribosylamine + L-glutamate + diphosphate = 5-phospho-alpha-D-ribose 1-diphosphate + L-glutamine + H2O [RHEA:14905]
Step 2 of 2: phosphoribosylamine--glycine ligase (EC 6.3.4.13). Genes: purD (E4634_13075, A0A4Z0LYV7)
  5-phospho-beta-D-ribosylamine + glycine + ATP = N(1)-(5-phospho-beta-D-ribosyl)glycinamide + ADP + phosphate + H(+) [RHEA:17453]

Sub-pathway: N(2)-formyl-N(1)-(5-phospho-D-ribosyl)glycinamide from N(1)-(5-phospho-D-ribosyl)glycinamide (10-formyl THF route)
Step 1 of 1: phosphoribosylglycinamide formyltransferase 1 (EC 2.1.2.2). Genes: purN (E4634_19360, A0A4Z0LV71)
  N(1)-(5-phospho-beta-D-ribosyl)glycinamide + (6R)-10-formyltetrahydrofolate = N(2)-formyl-N(1)-(5-phospho-beta-D-ribosyl)glycinamide + (6S)-5,6,7,8-tetrahydrofolate + H(+) [RHEA:15053]

Sub-pathway: 5-amino-1-(5-phospho-D-ribosyl)imidazole from N(2)-formyl-N(1)-(5-phospho-D-ribosyl)glycinamide
Step 1 of 2: phosphoribosylformylglycinamidine synthase (EC 6.3.5.3). Genes: purL (E4634_07330, A0A4Z0M3C3)
  N(2)-formyl-N(1)-(5-phospho-beta-D-ribosyl)glycinamide + L-glutamine + ATP + H2O = 2-formamido-N(1)-(5-O-phospho-beta-D-ribosyl)acetamidine + L-glutamate + ADP + phosphate + H(+) [RHEA:17129]
Step 2 of 2: phosphoribosylformylglycinamidine cyclo-ligase (EC 6.3.3.1). Genes: purM (E4634_19355, A0A4Z0LV66)
  2-formamido-N(1)-(5-O-phospho-beta-D-ribosyl)acetamidine + ATP = 5-amino-1-(5-phospho-beta-D-ribosyl)imidazole + ADP + phosphate + H(+) [RHEA:23032]

Sub-pathway: 5-amino-1-(5-phospho-D-ribosyl)imidazole-4-carboxylate from 5-amino-1-(5-phospho-D-ribosyl)imidazole (N5-CAIR route)
Step 1 of 2: 5-(carboxyamino)imidazole ribonucleotide synthase (EC 6.3.4.18). Genes: purK (E4634_07520, A0A4Z0M2Z7)
  5-amino-1-(5-phospho-beta-D-ribosyl)imidazole + hydrogencarbonate + ATP = 5-carboxyamino-1-(5-phospho-D-ribosyl)imidazole + ADP + phosphate + 2 H(+) [RHEA:19317]
Step 2 of 2: 5-(carboxyamino)imidazole ribonucleotide mutase (EC 5.4.99.18). Genes: purE (E4634_14985, A0A4Z0M0C1), purE (E4634_07515, A0A4Z0M396)
  5-carboxyamino-1-(5-phospho-D-ribosyl)imidazole + H(+) = 5-amino-1-(5-phospho-D-ribosyl)imidazole-4-carboxylate [RHEA:13193]

Sub-pathway: 5-amino-1-(5-phospho-D-ribosyl)imidazole-4-carboxamide from 5-amino-1-(5-phospho-D-ribosyl)imidazole-4-carboxylate
Step 1 of 2: phosphoribosylaminoimidazolesuccinocarboxamide synthase (EC 6.3.2.6). Genes: purC (E4634_05790, A0A4Z0M5E5)
  5-amino-1-(5-phospho-D-ribosyl)imidazole-4-carboxylate + L-aspartate + ATP = (2S)-2-[5-amino-1-(5-phospho-beta-D-ribosyl)imidazole-4-carboxamido]succinate + ADP + phosphate + 2 H(+) [RHEA:22628]
Step 2 of 2: adenylosuccinate lyase (EC 4.3.2.2). Genes: purB (E4634_04570, A0A4Z0M6Z7)
  N(6)-(1,2-dicarboxyethyl)-AMP = fumarate + AMP [RHEA:16853]
  (2S)-2-[5-amino-1-(5-phospho-beta-D-ribosyl)imidazole-4-carboxamido]succinate = 5-amino-1-(5-phospho-beta-D-ribosyl)imidazole-4-carboxamide + fumarate [RHEA:23920]

Sub-pathway: formate from 10-formyl-5,6,7,8-tetrahydrofolate
Step 1 of 1: formyltetrahydrofolate deformylase (EC 3.5.1.10). Genes: purU (E4634_03770, A0A4Z0M6K8)
  (6R)-10-formyltetrahydrofolate + H2O = (6S)-5,6,7,8-tetrahydrofolate + formate + H(+) [RHEA:19833]

Pathway: IMP biosynthesis via de novo pathway (purine metabolism) in Mangrovimicrobium sediminis.
